Adenosylcobalamin biosynthesis in Chryseotalea sanaruensis

Class: Cofactor biosynthesis. Proteins placed by automatic annotation (unreviewed entries).

Sub-pathway: adenosylcobalamin from cob(II)yrinate a,c-diamide
Step 2 of 7: corrinoid adenosyltransferase (EC 2.5.1.17). Genes: SanaruYs_03490 (A0A401U590)
  2 cob(II)yrinate a,c diamide + reduced [electron-transfer flavoprotein] + 2 ATP = 2 adenosylcob(III)yrinate a,c-diamide + 2 triphosphate + oxidized [electron-transfer flavoprotein] + 3 H(+) [RHEA:11528]
  2 cob(II)alamin + reduced [electron-transfer flavoprotein] + 2 ATP = 2 adenosylcob(III)alamin + 2 triphosphate + oxidized [electron-transfer flavoprotein] + 3 H(+) [RHEA:28671]
